Cofactor and Prosthetic Group Biosynthesis in Bordetella pertussis Tohama I
Subsystem of EMBL GEMs Bordetella pertussis Tohama I, a genome-scale metabolic model of Bordetella pertussis Tohama I. It holds 134 reactions and 112 genes.
The model file names no subsystems; reactions are grouped by the subsystem or pathway that their identifiers have in BiGG, VMH, KEGG or MetaCyc, so a group may be only a fragment of its pathway.

reaction | equation | compartment | EC | gene rule | PMID
4-amino-4-deoxychorismate synthase | Chorismate + L-Glutamine -> 4-amino-4-deoxychorismate + L-Glutamate | cytosol | 2.6.1.85 | NP_881789.1 | -
4-aminobenzoate synthase | 4-amino-4-deoxychorismate -> 4-Aminobenzoate + H+ + Pyruvate | cytosol | 4.1.3.38 | NP_880548.1 or NP_881789.1 | -
Dihydropteroate synthase | 4-Aminobenzoate + 6-hydroxymethyl-dihydropterin pyrophosphate -> Dihydropteroate + Diphosphate | cytosol | 2.5.1.15 | NP_879860.1 | -
Dihydrofolate synthase | ATP + Dihydropteroate + L-Glutamate -> ADP + 7,8-Dihydrofolate + H+ + Phosphate | cytosol | 6.3.2.17 | NP_879860.1 or NP_880154.1 | -
Dihydrofolate reductase | 7,8-Dihydrofolate + H+ + NADPH <-> NADP+ + 5,6,7,8-Tetrahydrofolate | cytosol | 1.5.1.3 | NP_881720.1 | -
1-deoxy-D-xylulose 5-phosphate synthase | Glyceraldehyde 3-phosphate + H+ + Pyruvate -> CO2 + 1-deoxy-D-xylulose 5-phosphate | cytosol | 2.2.1.7 | NP_881398.1 | -
1-deoxy-D-xylulose reductoisomerase | 1-deoxy-D-xylulose 5-phosphate + H+ + NADPH -> 2-C-methyl-D-erythritol 4-phosphate + NADP+ | cytosol | 1.1.1.267 | NP_880167.1 | -
2-C-methyl-D-erythritol 4-phosphate cytidylyltransferase | 2-C-methyl-D-erythritol 4-phosphate + CTP + H+ -> 4-(cytidine 5'-diphospho)-2-C-methyl-D-erythritol + Diphosphate | cytosol | 2.7.7.60 | NP_879675.1 | -
4-(cytidine 5'-diphospho)-2-C-methyl-D-erythritol kinase | 4-(cytidine 5'-diphospho)-2-C-methyl-D-erythritol + ATP -> 2-phospho-4-(cytidine 5'-diphospho)-2-C-methyl-D-erythritol + ADP + H+ | cytosol | 2.7.1.148 | NP_881691.1 | -
2-C-methyl-D-erythritol 2,4-cyclodiphosphate synthase | 2-phospho-4-(cytidine 5'-diphospho)-2-C-methyl-D-erythritol -> 2-C-methyl-D-erythritol 2,4-cyclodiphosphate + CMP | cytosol | 4.6.1.12 | NP_879676.1 | -
2C-methyl-D-erythritol 2,4 cyclodiphosphate dehydratase | 2-C-methyl-D-erythritol 2,4-cyclodiphosphate + NADH -> 1-hydroxy-2-methyl-2-(E)-butenyl 4-diphosphate + H2O + NAD+ | cytosol | - | NP_880847.1 | -
1-hydroxy-2-methyl-2-(E)-butenyl 4-diphosphate reductase (dmpp) | H+ + 1-hydroxy-2-methyl-2-(E)-butenyl 4-diphosphate + NADH -> Dimethylallyl diphosphate + H2O + NAD+ | cytosol | 1.17.1.2 | NP_879751.2 or NP_880009.1 | -
Dimethylallyltranstransferase | Dimethylallyl diphosphate + Isopentenyl diphosphate -> Geranyl diphosphate + Diphosphate | cytosol | 2.5.1.1 | NP_881399.1 | -
Geranyltranstransferase | Geranyl diphosphate + Isopentenyl diphosphate -> Farnesyl diphosphate + Diphosphate | cytosol | 2.5.1.10 | NP_879992.1 or NP_881399.1 | -
Heme O synthase | Farnesyl diphosphate + H2O + Protoheme -> Heme O + Diphosphate | cytosol | 2.5.1.- | NP_882238.1 | -
Octaprenyl pyrophosphate synthase | Farnesyl diphosphate + 5 Isopentenyl diphosphate -> All-trans-Octaprenyl diphosphate + 5 Diphosphate | cytosol | 2.5.1.90 | NP_879571.1 | -
1,4-dihydroxy-2-naphthoate octaprenyltransferase | 1,4-Dihydroxy-2-naphthoate + All-trans-Octaprenyl diphosphate -> 2-Demethylmenaquinone 8 + CO2 + H+ + Diphosphate | cytosol | - | - | -
S-adenosylmethione:2-demethylmenaquinone methyltransferase | 2-Demethylmenaquinone 8 + S-Adenosyl-L-methionine -> S-Adenosyl-L-homocysteine + H+ + Menaquinone 8 | cytosol | - | NP_879054.1 | -
Hydroxybenzoate octaprenyltransferase | 4-Hydroxybenzoate + All-trans-Octaprenyl diphosphate -> 3-Octaprenyl-4-hydroxybenzoate + Diphosphate | cytosol | 2.5.1.39 | NP_882190.1 | -
Octaprenyl-hydroxybenzoate decarboxylase | 3-Octaprenyl-4-hydroxybenzoate + H+ -> 2-Octaprenylphenol + CO2 | cytosol | 4.1.1.98 | NP_879518.1 or NP_879845.1 or (NP_879518.1 and NP_879845.1) | -
2-Octaprenylphenol hydroxylase | 2-Octaprenylphenol + 0.5 O2 -> 2-Octaprenyl-6-hydroxyphenol | cytosol | - | NP_879057.1 | -
Undecaprenyl diphosphate synthase | Farnesyl diphosphate + 8 Isopentenyl diphosphate -> 8 Diphosphate + Undecaprenyl diphosphate | cytosol | 2.5.1, 2.5.1.31, 2.5.1. | NP_880165.1 | -
Isopentenyl-diphosphate D-isomerase | Isopentenyl diphosphate <-> Dimethylallyl diphosphate | cytosol | 5.3.3.2 | NP_882248.1 | -
1-hydroxy-2-methyl-2-(E)-butenyl 4-diphosphate reductase (ipdp) | H+ + 1-hydroxy-2-methyl-2-(E)-butenyl 4-diphosphate + NADH -> H2O + Isopentenyl diphosphate + NAD+ | cytosol | 1.17.1.2 | NP_879751.2 or NP_880009.1 | -
Pyridoxine 5'-phosphate synthase | 1-deoxy-D-xylulose 5-phosphate + NAD+ + O-Phospho-4-hydroxy-L-threonine -> CO2 + H+ + 2 H2O + NADH + Pyridoxine 5'-phosphate + Phosphate | cytosol | - | NP_880518.1 or (NP_880740.1 and NP_881389.1) | -
Pyridoxine 5'-phosphate oxidase | O2 + Pyridoxine 5'-phosphate -> Hydrogen peroxide + Pyridoxal 5'-phosphate | cytosol | 1.4.3.5 | NP_881799.1 | -
D-alanine transaminase | D-Alanine + Pyridoxal 5'-phosphate -> Pyridoxamine 5'-phosphate + Pyruvate | cytosol | - | NP_881038.1 or NP_881531.1 or (NP_881038.1 and NP_881531.1) | -
Hypothetical enyme | H2O + Pyridoxamine 5'-phosphate -> Phosphate + Pyridoxamine | cytosol | 3.1.3.74 | - | -
Pyridoxamine kinase | ATP + Pyridoxamine -> ADP + H+ + Pyridoxamine 5'-phosphate | cytosol | 2.7.1.35 | NP_880082.1 | -
Pyridoxamine 5'-phosphate oxidase | H2O + O2 + Pyridoxamine 5'-phosphate -> Hydrogen peroxide + Ammonium + Pyridoxal 5'-phosphate | cytosol | 1.4.3.5 | NP_881799.1 | -
Alanine transaminase | L-Alanine + Pyridoxal 5'-phosphate -> Pyridoxamine 5'-phosphate + Pyruvate | cytosol | - | NP_881038.1 or NP_881531.1 or (NP_881038.1 and NP_881531.1) | -
Pyridoxine 5-phosphate phosphatase | H2O + Pyridoxine 5'-phosphate -> Phosphate + Pyridoxine | cytosol | 3.1.3.74 | - | -
Pyridoxine kinase | ATP + Pyridoxine -> ADP + H+ + Pyridoxine 5'-phosphate | cytosol | 2.7.1.35 | NP_880082.1 | -
Thiazole phosphate synthesis | ATP + L-Cysteine + 1-deoxy-D-xylulose 5-phosphate + L-Tyrosine -> 4-Methyl-5-(2-phosphoethyl)-thiazole + L-Alanine + AMP + CO2 + H+ + H2O + Diphosphate + 4-Hydroxy-benzyl alcohol | cytosol | - | NP_882006.1 | -
Thiamine-phosphate diphosphorylase | 2-Methyl-4-amino-5-hydroxymethylpyrimidine diphosphate + 4-Methyl-5-(2-phosphoethyl)-thiazole + H+ -> Diphosphate + Thiamin monophosphate | cytosol | 2.5.1.3 | NP_879191.1 | -
Thiamine-phosphate kinase | ATP + Thiamin monophosphate -> ADP + Thiamine diphosphate | cytosol | 2.7.4.16 | NP_882006.1 | -
Thiazole phosphate synthesis | ATP + Dehydroglycine + 1-deoxy-D-xylulose 5-phosphate + H+ + IscS with bound sulfur + NADPH -> 4-Methyl-5-(2-phosphoethyl)-thiazole + AMP + CO2 + 2 H2O + IscS sulfur acceptor protein + NADP+ + Diphosphate | cytosol | - | - | -
ISC Cysteine desulfuration | L-Cysteine + IscS sulfur acceptor protein -> L-Alanine + IscS with bound sulfur | cytosol | - | NP_880505.1 | -
ISC [2Fe-2S] regeneration | [2Fe-1S] desulfurated iron-sulfur cluster + IscS with bound sulfur + IscU scaffold protein -> 4 H+ + IscS sulfur acceptor protein + IscU with bound [2Fe-2S] cluster | cytosol | - | NP_880505.1 and NP_880506.1 | -
ISC [2Fe-2S] Synthesis II | FADH2 + 2 Fe2+ + 2 IscS with bound sulfur + IscU with bound [2Fe-2S] cluster -> FAD + 6 H+ + 2 IscS sulfur acceptor protein + IscU with two bound [2Fe-2S] clusters | cytosol | - | NP_880505.1 and NP_880506.1 and NP_882162.1 | -
ISC [4Fe-4S] Reduction | FADH2 + 2 H+ + IscU with two bound [2Fe-2S] clusters -> FAD + IscU with bound [4Fe-4S] cluster | cytosol | - | NP_880506.1 | -
ISC [4Fe-4S] Transfer | 4 H+ + IscU with bound [4Fe-4S] cluster -> [4Fe-4S] iron-sulfur cluster + IscU scaffold protein | cytosol | - | NP_880506.1 and NP_880507.1 | -
Lipoate synthase | [4Fe-4S] iron-sulfur cluster + 2 S-Adenosyl-L-methionine + H+ + NAD+ + Octanoate (protein bound) -> [2Fe-2S] iron-sulfur cluster + 2 5'-Deoxyadenosine + 2 Fe2+ + Lipoate (protein bound) + 2 L-Methionine + NADH | cytosol | - | NP_879009.1 | -
Biotin synthase | [2Fe-2S] iron-sulfur cluster + S-Adenosyl-L-methionine + Dethiobiotin -> [2Fe-1S] desulfurated iron-sulfur cluster + Biotin + 5'-Deoxyadenosine + H+ + L-Methionine | cytosol | - | NP_881326.1 | -
Biotin synthase | Dethiobiotin + 2 Sulfur <-> Biotin + Hydrogen sulfide | cytosol | 2.8.1.6 | - | -
5'-deoxyadenosine nuclosidase | 5'-Deoxyadenosine + H2O -> 5'-deoxyribose + Adenine | cytosol | - | - | -
Ferrochelatase | Fe2+ + Protoporphyrin -> 2 H+ + Protoheme | cytosol | 4.99.1.1 | NP_881130.1 | -
Sirohydrochlorin ferrochelatase | Fe2+ + Sirohydrochlorin -> 3 H+ + Siroheme | cytosol | 4.99.1.4 | NP_879840.1 | -
ISC [2Fe-2S] Transfer | 4 H+ + IscU with bound [2Fe-2S] cluster -> [2Fe-2S] iron-sulfur cluster + IscU scaffold protein | cytosol | - | NP_880506.1 and NP_880507.1 | -
MoaD sulfuration (nadh, assumed) | IscS with bound sulfur + MoaD Protein with bound AMP + NADH -> AMP + IscS sulfur acceptor protein + MoaD Protein with thiocarboxylate + NAD+ | cytosol | - | - | -
Molybdopterin synthase | Cyclic pyranopterin monophosphate + Cu2+ + 2 MoaD Protein with thiocarboxylate -> 5 H+ + 2 MoaD Protein with carboxylate + Molybdopterin | cytosol | - | - | -
Molybdopterin synthase sulfurylase | ATP + H+ + MoaD Protein with carboxylate -> MoaD Protein with bound AMP + Diphosphate | cytosol | - | NP_879453.1 or NP_881796.1 | -
Molybdopterin adenylyltransferase | ATP + H+ + Molybdopterin -> Adenylated molybdopterin + Diphosphate | cytosol | 2.7.7.75 | NP_879806.1 or NP_881316.1 | -
Bis-molybdenum cofactor synthase | Molybdenum cofactor + Adenylated molybdopterin -> AMP + Bis-molybdenum cofactor + Cu2+ | cytosol | - | NP_880204.1 or NP_881315.1 | -
Bis-molybdopterin guanine dinucleotide synthase (single GDP) | Bis-molybdenum cofactor + GTP + H+ -> Bis-molybdopterin mono-guanine dinucleotide + Diphosphate | cytosol | - | NP_880205.1 or (NP_880203.1 and NP_880205.1) | -
Bis-molybdopterin guanine dinucleotide synthase | Bis-molybdopterin mono-guanine dinucleotide + GTP + H+ -> Bis-molybdopterin guanine dinucleotide + Diphosphate | cytosol | - | NP_880205.1 or (NP_880203.1 and NP_880205.1) | -
Molybdenum cofactor synthase | 2 H+ + Molybdate + Adenylated molybdopterin -> AMP + Cu2+ + H2O + Molybdenum cofactor | cytosol | - | NP_880204.1 or NP_881315.1 | -
Gamma-glutamylcysteine synthetase | ATP + L-Cysteine + L-Glutamate -> ADP + Gamma-L-Glutamyl-L-cysteine + H+ + Phosphate | cytosol | 6.3.2.2 | - | -
Glutathione synthetase | ATP + Gamma-L-Glutamyl-L-cysteine + Glycine -> ADP + Reduced glutathione + H+ + Phosphate | cytosol | 6.3.2.3 | NP_880235.1 | -
Formaldehyde glutathione ligase (spontaneous) | Formaldehyde + Reduced glutathione <-> Hydroxymethylglutathione | cytosol | 4.4.1.22 | none (spontaneous) | -
Formaldehyde dehydrogenase | Hydroxymethylglutathione + NAD+ <-> S-Formylglutathione + H+ + NADH | cytosol | 1.1.1, 1.1.1.284 | NP_882254.1 | -
S-Formylglutathione hydralase | S-Formylglutathione + H2O -> Formate + Reduced glutathione + H+ | cytosol | 3.1.2.12 | NP_882253.1 | -
Glutathione oxidoreductase | Oxidized glutathione + H+ + NADPH <-> 2 Reduced glutathione + NADP+ | cytosol | 1.8.1.7 | NP_880776.1 | -
Glutamyl-tRNA synthetase | ATP + L-Glutamate + TRNA (Glu) -> AMP + L-Glutamyl-tRNA(Glu) + Diphosphate | cytosol | 6.1.1.24 | NP_881555.1 | -
Glutamyl-tRNA reductase | L-Glutamyl-tRNA(Glu) + H+ + NADPH -> L-Glutamate 1-semialdehyde + NADP+ + TRNA (Glu) | cytosol | 1.2.1.70 | NP_879514.1 | -
Glutamate-1-semialdehyde aminotransferase | L-Glutamate 1-semialdehyde <-> 5-Amino-4-oxopentanoate | cytosol | 5.4.3.8 | NP_879190.1 | -
Porphobilinogen synthase | 2 5-Amino-4-oxopentanoate -> H+ + 2 H2O + Porphobilinogen | cytosol | 4.2.1.24 | NP_882156.1 | -
Hydroxymethylbilane synthase | H2O + 4 Porphobilinogen -> Hydroxymethylbilane + 4 Ammonium | cytosol | 4.3.1.8 | NP_881164.1 | -
Uroporphyrinogen-III synthase | Hydroxymethylbilane -> H2O + Uroporphyrinogen III | cytosol | 4.2.1.75 | NP_881163.1 | -
Uroporphyrinogen methyltransferase | 2 S-Adenosyl-L-methionine + Uroporphyrinogen III -> 2 S-Adenosyl-L-homocysteine + Dihydrosirohydrochlorin + H+ | cytosol | 2.1.1.107 | NP_879840.1 or NP_881162.1 | -
Sirohydrochlorin dehydrogenase (NAD) | Dihydrosirohydrochlorin + NAD+ -> H+ + NADH + Sirohydrochlorin | cytosol | 1.3.1.76 | NP_879840.1 | -
Uroporphyrinogen decarboxylase (uroporphyrinogen III) | 4 H+ + Uroporphyrinogen III -> 4 CO2 + Coproporphyrinogen III | cytosol | 4.1.1.37 | NP_881833.1 | -
Coproporphyrinogen oxidase (O2 required) | Coproporphyrinogen III + 2 H+ + O2 -> 2 CO2 + 2 H2O + Protoporphyrinogen IX | cytosol | 1.3.3.3 | NP_880948.1 | -
Protoporphyrinogen oxidase (aerobic) | 1.5 O2 + Protoporphyrinogen IX -> 3 H2O + Protoporphyrin | cytosol | 1.3.3.4 | NP_879516.1 or NP_881006.1 | -
Oxygen Independent coproporphyrinogen-III oxidase | 2 S-Adenosyl-L-methionine + Coproporphyrinogen III -> 2 CO2 + 2 5'-Deoxyadenosine + 2 L-Methionine + Protoporphyrinogen IX | cytosol | 1.3.99.22 | NP_880328.1 | -
O-Phospho-4-hydroxy-L-threonine:2-oxoglutarate aminotransferase | L-Glutamate + 2-Oxo-3-hydroxy-4-phosphobutanoate <-> 2-Oxoglutarate + O-Phospho-4-hydroxy-L-threonine | cytosol | 2.6.1.52 | NP_879746.1 | -
S-adenosylmethione:2-demthylmenaquinole methyltransferase (menaquinone 8) | 2-Demethylmenaquinol 8 + S-Adenosyl-L-methionine -> S-Adenosyl-L-homocysteine + H+ + Menaquinol 8 | cytosol | 2.1.1.163 | NP_879054.1 | -
4-amino-2-methyl-5-phosphomethylpyrimidine synthetase | 5-amino-1-(5-phospho-D-ribosyl)imidazole + H2O -> 4-Amino-2-methyl-5-phosphomethylpyrimidine + 2 Formate + 4 H+ | cytosol | - | NP_879094.1 | -
Phosphomethylpyrimidine kinase | 4-Amino-2-methyl-5-phosphomethylpyrimidine + ATP -> 2-Methyl-4-amino-5-hydroxymethylpyrimidine diphosphate + ADP | cytosol | 2.7.4.7 | NP_879191.1 or NP_879192.1 or NP_882110.1 | -
4-amino-2-methyl-5-phosphomethylpyrimidine synthetase | 5-amino-1-(5-phospho-D-ribosyl)imidazole + H2O + NAD+ -> 4-Amino-2-methyl-5-phosphomethylpyrimidine + 2 Formate + 3 H+ + NADH | cytosol | - | NP_879094.1 | -
Aspartate 1-decarboxylase | L-Aspartate + H+ -> Beta-Alanine + CO2 | cytosol | 4.1.1.15 | NP_880521.1 | -
Pantothenate synthase | Beta-Alanine + ATP + (R)-Pantoate -> AMP + H+ + (R)-Pantothenate + Diphosphate | cytosol | 6.3.2.1 | NP_882319.1 | -
Pantothenate kinase | ATP + (R)-Pantothenate -> D-4'-Phosphopantothenate + ADP + H+ | cytosol | 2.7.1.33 | NP_878999.1 | -
Phosphopantothenate-cysteine ligase | D-4'-Phosphopantothenate + CTP + L-Cysteine -> N-((R)-4-Phosphopantothenoyl)-L-cysteine + CMP + H+ + Diphosphate | cytosol | 6.3.2.5 | NP_880463.1 | -
Phosphopantothenoylcysteine decarboxylase | N-((R)-4-Phosphopantothenoyl)-L-cysteine + H+ -> CO2 + Pantetheine 4'-phosphate | cytosol | 4.1.1.36 | NP_880463.1 | -
Pantetheine-phosphate adenylyltransferase | ATP + H+ + Pantetheine 4'-phosphate -> Dephospho-CoA + Diphosphate | cytosol | 2.7.7.3 | NP_881994.1 | -
Dephospho-CoA kinase | ATP + Dephospho-CoA -> ADP + CoA + H+ | cytosol | 2.7.1.24 | NP_882315.1 | -
Biotin synthase (ala-L producing) | L-Cysteine + Dethiobiotin -> L-Alanine + Biotin + 2 H+ | cytosol | - | NP_881326.1 | -
Biotin synthase | S-Adenosyl-L-methionine + Dethiobiotin + Sulfur -> Biotin + 5'-Deoxyadenosine + H+ + L-Methionine | cytosol | 2.8.1.6 | NP_881326.1 | -
Chorismate pyruvate lyase | Chorismate -> 4-Hydroxybenzoate + Pyruvate | cytosol | 4.1.3.40 | NP_879776.1 | -
Cyclic pyranopterin monophosphate synthase | GTP + H2O -> Cyclic pyranopterin monophosphate + Diphosphate | cytosol | 4.1.99.18 | NP_881314.1 and NP_881319.1 | -
3,4-Dihydroxy-2-butanone-4-phosphate synthase | D-Ribulose 5-phosphate -> 3,4-dihydroxy-2-butanone 4-phosphate + Formate + H+ | cytosol | 4.1.99.12 | NP_879328.1 or NP_882003.1 | -
Riboflavin synthase | 4-(1-D-Ribitylamino)-5-aminouracil + 3,4-dihydroxy-2-butanone 4-phosphate -> 6,7-Dimethyl-8-(1-D-ribityl)lumazine + 2 H2O + Phosphate | cytosol | 2.5.1.78 | NP_882004.1 | -
Riboflavin synthase | 2 6,7-Dimethyl-8-(1-D-ribityl)lumazine -> 4-(1-D-Ribitylamino)-5-aminouracil + Riboflavin | cytosol | 2.5.1.9 | - | -
Riboflavin kinase | ATP + Riboflavin -> ADP + FMN + H+ | cytosol | 2.7.1.26 | NP_880466.1 | -
FMN adenylyltransferase | ATP + FMN + H+ -> FAD + Diphosphate | cytosol | 2.7.7.2 | NP_880466.1 | -
FMN reductase | FMN + H+ + NADH -> Reduced FMN + NAD+ | cytosol | 1.5.1.42 | NP_880099.1 or NP_880616.1 | -
FMN reductase | FMN + H+ + NADPH -> Reduced FMN + NADP+ | cytosol | 1.5.1.39 | NP_880099.1 | -
1,4-dihydroxy-2-napthoyl-CoA synthase | H+ + O-Succinylbenzoyl-CoA -> 1,4-dihydroxy-2-napthoyl-CoA + H2O | cytosol | - | NP_879041.1 | -
1,4-dihydroxy-2-napthoyl-CoA thioesterase | 1,4-dihydroxy-2-napthoyl-CoA + H2O -> CoA + 1,4-Dihydroxy-2-naphthoate + H+ | cytosol | - | NP_881880.1 | -
Erythrose 4-phosphate dehydrogenase | D-Erythrose 4-phosphate + H2O + NAD+ <-> 4-Phospho-D-erythronate + 2 H+ + NADH | cytosol | 1.2.1.72 | - | -
Erythronate 4-phosphate (4per) dehydrogenase | 4-Phospho-D-erythronate + NAD+ <-> H+ + NADH + 2-Oxo-3-hydroxy-4-phosphobutanoate | cytosol | 1.1.1.290 | - | -
GDP diphosphokinase | ATP + GDP -> AMP + H+ + Guanosine 3',5'-bis(diphosphate) | cytosol | 2.7.6.5 | NP_880309.1 or NP_882100.1 | -
Guanosine-3',5'-bis(diphosphate) 3'-diphosphatase | H2O + Guanosine 3',5'-bis(diphosphate) -> GDP + Diphosphate | cytosol | 3.1.7.2 | NP_880309.1 | -
Glutathione hydralase (periplasmic) | Reduced glutathione + H2O -> Cys-Gly + L-Glutamate | periplasm | 3.4.19, 3.4.19.13 | NP_881675.1 | -
GTP cyclohydrolase I | GTP + H2O -> 2-Amino-4-hydroxy-6-(erythro-1,2,3-trihydroxypropyl)dihydropteridine triphosphate + Formate + H+ | cytosol | 3.5.4.16 | NP_881397.1 | -
Dihydroneopterin triphosphate pyrophosphatase | 2-Amino-4-hydroxy-6-(erythro-1,2,3-trihydroxypropyl)dihydropteridine triphosphate + H2O -> Dihydroneopterin monophosphate + H+ + Diphosphate | cytosol | 3.6.1.67 | NP_880817.1 or NP_881330.1 or NP_881882.1 or NP_881949.1 or NP_882307.1 | -
Dihydroneopterin monophosphate dephosphorylase | Dihydroneopterin monophosphate + H2O -> Dihydroneopterin + Phosphate | cytosol | 3.6.1.- | NP_880817.1 or NP_881330.1 or NP_881882.1 or NP_881949.1 | -
Dihydroneopterin aldolase reversible | Dihydroneopterin <-> 6-hydroxymethyl dihydropterin + Glycolaldehyde | cytosol | 4.1.2.25 | NP_881818.1 | -
6-hydroxymethyl-dihydropterin pyrophosphokinase | 6-hydroxymethyl dihydropterin + ATP -> 6-hydroxymethyl-dihydropterin pyrophosphate + AMP + H+ | cytosol | 2.7.6.3 | - | -
GTP cyclohydrolase II (25drapp) | GTP + 3 H2O -> 2,5-Diamino-6-(ribosylamino)-4-(3H)-pyrimidinone 5'-phosphate + Formate + 2 H+ + Diphosphate | cytosol | 3.5.4.25 | NP_882003.1 | -
Diaminohydroxyphosphoribosylaminopryrimidine deaminase (25drapp) | 2,5-Diamino-6-(ribosylamino)-4-(3H)-pyrimidinone 5'-phosphate + H+ + H2O -> 5-Amino-6-(5'-phosphoribosylamino)uracil + Ammonium | cytosol | 3.5.4.26 | NP_881528.1 | -
5-amino-6-(5-phosphoribosylamino)uracil reductase | 5-Amino-6-(5'-phosphoribosylamino)uracil + H+ + NADPH -> 5-Amino-6-(5'-phosphoribitylamino)uracil + NADP+ | cytosol | 1.1.1.193 | NP_881528.1 | -
Pyrimidine phosphatase | 5-Amino-6-(5'-phosphoribitylamino)uracil + H2O -> 4-(1-D-Ribitylamino)-5-aminouracil + Phosphate | cytosol | 3.1.3.- | - | -
GTP diphosphokinase | ATP + GTP -> AMP + Guanosine 3'-diphosphate 5'-triphosphate + H+ | cytosol | 2.7.6.5 | NP_882100.1 | -
Guanosine 3'-diphosphate 5'-triphosphate 3'-diphosphatase | Guanosine 3'-diphosphate 5'-triphosphate + H2O -> GTP + Diphosphate | cytosol | 3.1.7.2 | NP_880309.1 | -
Guanosine-5'-triphosphate,3'-diphosphate diphosphatase | Guanosine 3'-diphosphate 5'-triphosphate + H2O -> H+ + Phosphate + Guanosine 3',5'-bis(diphosphate) | cytosol | 3.6.1.40 | NP_879857.1 | -
Hydroxymethylpyrimidine kinase (ATP) | 4-Amino-5-hydroxymethyl-2-methylpyrimidine + ATP -> 4-Amino-2-methyl-5-phosphomethylpyrimidine + ADP + H+ | cytosol | 2.7.1.49 | NP_879191.1 or NP_879192.1 or NP_880082.1 or NP_882110.1 | -
Lipoyl(octanoyl) transferase | H+ + Octanoyl-ACP (n-C8:0ACP) -> Acyl carrier protein + Octanoate (protein bound) | cytosol | - | NP_879008.1 | -
3-methyl-2-oxobutanoate hydroxymethyltransferase | 3-Methyl-2-oxobutanoate + H2O + 5,10-Methylenetetrahydrofolate -> 2-Dehydropantoate + 5,6,7,8-Tetrahydrofolate | cytosol | 2.1.2.11 | NP_881438.1 | -
2-dehydropantoate 2-reductase | 2-Dehydropantoate + H+ + NADPH -> NADP+ + (R)-Pantoate | cytosol | 1.1.1.169 | NP_880110.1 | -
NAD diphosphatase | H2O + NAD+ -> AMP + 2 H+ + NMN | cytosol | 3.6.1.9 | NP_882073.1 or NP_882214.1 | -
Nicotinamide-nucleotide adenylyltransferase | ATP + H+ + NMN -> NAD+ + Diphosphate | cytosol | 2.7.7.18 | - | -
Nicotinamide-nucleotide amidase | H2O + NMN -> Ammonium + Nicotinate D-ribonucleotide | cytosol | 3.5.1.42 | - | -
NMN nucleosidase | H2O + NMN -> H+ + Nicotinamide + Alpha-D-Ribose 5-phosphate | cytosol | 3.2.2.14 | - | -
Nicotinamidase | H2O + Nicotinamide -> Nicotinate + Ammonium | cytosol | 3.5.1.19 | NP_879428.1 or NP_882024.1 | -
Nicotinic acid mononucleotide pyrophosphorylase | ATP + H2O + Nicotinate + 5-Phospho-alpha-D-ribose 1-diphosphate -> ADP + Nicotinate D-ribonucleotide + Phosphate + Diphosphate | cytosol | 6.3.4.21 | NP_882096.1 | -
NAD kinase | ATP + NAD+ -> ADP + H+ + NADP+ | cytosol | 2.7.1.23 | NP_881132.1 | -
NAD synthase (nh3) | ATP + Deamino-NAD+ + Ammonium -> AMP + H+ + NAD+ + Diphosphate | cytosol | 6.3.1.5 | NP_881308.1 or NP_881477.1 | -
Naphthoate synthase | O-Succinylbenzoyl-CoA -> CoA + 1,4-Dihydroxy-2-naphthoate | cytosol | 4.1.3.36 | NP_879041.1 | -
Octanoate non-lipoylated apo domain ligase | ATP + H+ + Octanoate (n-C8:0) -> AMP + Octanoate (protein bound) + Diphosphate | cytosol | - | NP_880064.1 | -
Pyridoxal kinase | ATP + Pyridoxal -> ADP + H+ + Pyridoxal 5'-phosphate | cytosol | 2.7.1.35 | NP_880082.1 | -
Ribosylnicotinamide kinase | ATP + N Ribosylnicotinamide C11H15N2O5 -> ADP + H+ + NMN | cytosol | 2.7.1.22 | NP_879165.1 | -
Tyrosine lyase | S-Adenosyl-L-methionine + NADPH + L-Tyrosine -> P-Cresol + 5'-Deoxyadenosine + Dehydroglycine + H+ + L-Methionine + NADP+ | cytosol | 4.1.99.19 | NP_882109.1 | -